Aromatic amino acid biosynthesis in Edaphobacter flagellatus HZ411

Genome GCF_025264665.1 (Acidobacteriota); 18 of 23 orthologous groups present.

- AroGA, 3-deoxy-D-arabino-heptulosonate 7-phosphate (DAHP) synthase (COG2876; EC 2.5.1.54): KFE13_RS09115 (WP_260706855.1, 344 aa)
  D-erythrose 4-phosphate + phosphoenolpyruvate + H2O = 7-phospho-2-dehydro-3-deoxy-D-arabino-heptonate + phosphate
- AroG1, 3-deoxy-D-arabino-heptulosonate 7-phosphate (DAHP) synthase (COG0722; EC 2.5.1.54): KFE13_RS08830 (WP_260706798.1, 355 aa)
  D-erythrose 4-phosphate + phosphoenolpyruvate + H2O = 7-phospho-2-dehydro-3-deoxy-D-arabino-heptonate + phosphate
- AroB, 3-dehydroquinate synthetase (COG0337; EC 4.2.3.4): KFE13_RS14610 (WP_260703831.1, 378 aa)
  7-phospho-2-dehydro-3-deoxy-D-arabino-heptonate = 3-dehydroquinate + phosphate
- AroD, 3-dehydroquinate dehydratase (COG0710; EC 4.2.1.10): KFE13_RS16325 (WP_260704516.1, 537 aa)
  3-dehydroquinate = 3-dehydroshikimate + H2O
- AroE, Shikimate 5-dehydrogenase (COG0169; EC 1.1.1.25): KFE13_RS16325 (WP_260704516.1, 537 aa)
  shikimate + NADP(+) = 3-dehydroshikimate + NADPH + H(+)
- AroK, Shikimate kinase (COG0703; EC 2.7.1.71): KFE13_RS04890 (WP_260706053.1, 197 aa)
  shikimate + ATP = 3-phosphoshikimate + ADP + H(+)
- AroA, 5-enolpyruvylshikimate-3-phosphate synthase (COG0128; EC 2.5.1.19): KFE13_RS03620 (WP_260705817.1, 438 aa)
  3-phosphoshikimate + phosphoenolpyruvate = 5-O-(1-carboxyvinyl)-3-phosphoshikimate + phosphate
- AroC, Chorismate synthase (COG0082; EC 4.2.3.5): KFE13_RS14565 (WP_260703823.1, 391 aa)
  5-O-(1-carboxyvinyl)-3-phosphoshikimate = chorismate + phosphate
- PheA, Chorismate mutase (COG1605; EC 5.4.99.5): KFE13_RS09120 (WP_313900693.1, 92 aa)
  chorismate = prephenate
- PheA2, Prephenate dehydratase (COG0077; EC 4.2.1.51): KFE13_RS04835 (WP_260706043.1, 278 aa)
  prephenate + H(+) = 3-phenylpyruvate + CO2 + H2O
- TyrA, Prephenate dehydrogenase (COG0287; EC 1.3.1.12): KFE13_RS09110 (WP_260706854.1, 287 aa)
  prephenate + NAD(+) = 3-(4-hydroxyphenyl)pyruvate + CO2 + NADH
- TrpE, Anthranilate/para-aminobenzoate synthases component I (COG0147): KFE13_RS07070 (WP_260706924.1, 510 aa), KFE13_RS12215 (WP_260703397.1, 646 aa)
- PabA, Anthranilate/para-aminobenzoate synthase component II (glutamine amidotransferase) (COG0512): KFE13_RS07045 (WP_260706457.1, 195 aa)
- TrpD, Anthranilate phosphoribosyltransferase glycosyltransferase domain (COG0547; EC 2.4.2.18): KFE13_RS13725 (WP_260703674.1, 354 aa)
  N-(5-phospho-beta-D-ribosyl)anthranilate + diphosphate = 5-phospho-alpha-D-ribose 1-diphosphate + anthranilate
- TrpF, Phosphoribosylanthranilate isomerase (COG0135; EC 5.3.1.24): KFE13_RS08000 (WP_260706641.1, 221 aa)
  N-(5-phospho-beta-D-ribosyl)anthranilate = 1-(2-carboxyphenylamino)-1-deoxy-D-ribulose 5-phosphate
- TrpC, Indole-3-glycerol phosphate synthase (COG0134; EC 4.1.1.48): KFE13_RS07995 (WP_260706640.1, 267 aa)
  1-(2-carboxyphenylamino)-1-deoxy-D-ribulose 5-phosphate + H(+) = (1S,2R)-1-C-(indol-3-yl)glycerol 3-phosphate + CO2 + H2O
- TrpA, Tryptophan synthase alpha chain (COG0159; EC 4.2.1.20): KFE13_RS09125 (WP_260706856.1, 253 aa)
  (1S,2R)-1-C-(indol-3-yl)glycerol 3-phosphate + L-serine = D-glyceraldehyde 3-phosphate + L-tryptophan + H2O
- TrpB, Tryptophan synthase beta chain (COG0133; EC 4.2.1.20): KFE13_RS09130 (WP_260706933.1, 411 aa)
  (1S,2R)-1-C-(indol-3-yl)glycerol 3-phosphate + L-serine = D-glyceraldehyde 3-phosphate + L-tryptophan + H2O
Not found in this genome: AroG2 (COG3200), AroQ (COG0757), AroK2 (COG1685), AroH (COG4401), TrpB2 (COG1350)
